Pentose phosphate pathway in Paracoccus methylarcula

Class: Carbohydrate degradation. Proteins placed by automatic annotation (unreviewed entries).

Sub-pathway: D-ribose 5-phosphate from D-ribulose 5-phosphate (non-oxidative stage)
Step 1 of 1: ribose-5-phosphate isomerase (EC 5.3.1.6). Genes: rpiA (A7A09_014975, A0A422QUT2)
  aldehydo-D-ribose 5-phosphate = D-ribulose 5-phosphate [RHEA:14657]

Sub-pathway: D-glyceraldehyde 3-phosphate and beta-D-fructose 6-phosphate from D-ribose 5-phosphate and D-xylulose 5-phosphate (non-oxidative stage)
Step 2 of 3: transaldolase (EC 2.2.1.2). Genes: fsa (A7A09_008020, A0A3R7LIA5)
  D-sedoheptulose 7-phosphate + D-glyceraldehyde 3-phosphate = D-erythrose 4-phosphate + beta-D-fructose 6-phosphate [RHEA:17053]

Sub-pathway: D-ribulose 5-phosphate from D-glucose 6-phosphate (oxidative stage)
Step 2 of 3: 6-phosphogluconolactonase (EC 3.1.1.31). Genes: pgl (A7A09_003990, A0A3R7SDG5)
  6-phospho-D-glucono-1,5-lactone + H2O = 6-phospho-D-gluconate + H(+) [RHEA:12556]
Step 3 of 3: phosphogluconate dehydrogenase (NADP(+)-dependent, decarboxylating) (EC 1.1.1.44). Genes: A7A09_016550 (A0A3R7NWC6)
  6-phospho-D-gluconate + NADP(+) = D-ribulose 5-phosphate + CO2 + NADPH [RHEA:10116]
